A KEGG organism pathway
Organism: Beta proteobacterium CB (Prokaryotes > Bacteria > Betaproteobacteria > unclassified Betaproteobacteria)
The steps and any description are KEGG's general ones. This genome's genes are matched to them by orthology.

Reactions:
* Propenoyl-CoA <=> 3-Hydroxypropionyl-CoA. 3-Hydroxypropionyl-CoA <=> Propenoyl-CoA + H2O (R03045, EC 4.2.1.17). Catalysed by enoyl-CoA hydratase: D521_0154.
* 3-Oxopropanoate => Acetyl-CoA. 3-Oxopropanoate + CoA + NAD+ <=> Acetyl-CoA + CO2 + NADH + H+ (R00705, EC 1.2.1.18, 1.2.1.27). Catalysed by malonate-semialdehyde dehydrogenase (acetylating) / methylmalonate-semialdehyde dehydrogenase: D521_0766, D521_1800.
* 3-Oxopropanoate => Acetyl-CoA. 3-Oxopropanoate + CoA + NADP+ <=> Acetyl-CoA + CO2 + NADPH + H+ (R00706, EC 1.2.1.18). Catalysed by malonate-semialdehyde dehydrogenase (acetylating) / methylmalonate-semialdehyde dehydrogenase: D521_0766, D521_1800.
* 3-Oxopropanoate <=> beta-Alanine. L-Alanine + 3-Oxopropanoate <=> Pyruvate + beta-Alanine (R00907, EC 2.6.1.18). Catalysed by beta-alanine--pyruvate transaminase: D521_0670.
* beta-Alanine => Pantothenate. ATP + (R)-Pantoate + beta-Alanine <=> AMP + Diphosphate + Pantothenate (R02473, EC 6.3.2.1). Catalysed by pantoate--beta-alanine ligase: panC (D521_0511).
* Malonyl-CoA => Acetyl-CoA. Malonyl-CoA <=> Acetyl-CoA + CO2 (R00233, EC 4.1.1.9). Catalysed by malonyl-CoA decarboxylase: D521_0495.

Compounds on the reference map, across all species:
Acetyl-CoA; L-Aspartate; Malonyl-CoA; beta-Alanine; Propanoyl-CoA; Uracil; L-Histidine; 3-Oxopropanoate; Spermidine; 4-Aminobutanoate; Malonate; Carnosine; 5,6-Dihydrouracil; 4-Aminobutyraldehyde; Spermine; Propynoate; Pantothenate; Propenoyl-CoA; 1,3-Diaminopropane; 3-Hydroxypropanoate; N-Acetyl-beta-alanine; beta-Alanyl-N(pi)-methyl-L-histidine; beta-Alanyl-CoA; 3-Ureidopropionate; D-4'-Phosphopantothenate; Quinolinate; beta-Alanyl-L-arginine; beta-Alanyl-L-lysine; 3-Aminopropanal; 3-Hydroxypropionyl-CoA; beta-Nitropropanoate; 3-Aminopropiononitrile

This pathway is beta-Alanine metabolism - Beta proteobacterium CB.
KEGG pathway bprc00410
Class: Metabolism > Metabolism of other amino acids

Related pathways:
* Fatty acid biosynthesis; Pyrimidine metabolism; Alanine, aspartate and glutamate metabolism; Arginine and proline metabolism; Cyanoamino acid metabolism; Propanoate metabolism; Pantothenate and CoA biosynthesis
